Cationic antimicrobial peptide (CAMP) resistance - Nitrobacter hamburgensis
KEGG pathway nha01503
Organism: Nitrobacter hamburgensis (Prokaryotes > Bacteria > Alphaproteobacteria > Nitrobacter)
Derived from the reference map by orthology, which does not show that the pathway is active here.
Class: Human Diseases > Drug resistance: antimicrobial

Cationic antimicrobial peptides (CAMPs) play an important role in host defense against microbial infection and are key components of the innate immune response. These are found among all classes of life ranging from prokaryotes to humans. In addition to the natural peptides, thousands of synthetic variants have been produced. CAMPs weaken the integrity of the bacterial inner and outer membranes and subsequently kill bacterial cells. On the other hand, bacteria have developed a number of mechanisms against CAMPs. These resistance mechanisms include decreased affinity to CAMPs by substitution of anionic cell surface constituents with cationic molecules; biosynthesis and crosslinking of cell envelope components; external trapping mechanisms that bind or neutralize the CAMPs by direct secretion of proteins, or the release of CAMPs binding molecules from the host cell surface; membrane efflux pumps; and production of peptidases.

Interactions and regulation (reference wiring, genes placed by orthology)
* Key: -> activation, -| inhibition, => induced expression, =| repressed expression, --- binding, -+- dissociation, ..> indirect effect, -/- lost interaction, ... state change.
* Nham_3539 [acrA]/Nham_0992 [acrA] --- Nham_3538 [acrB]/Nham_0993 [acrB]
* the complex of Nham_3539 [acrA]/Nham_0992 [acrA] + Nham_3538 [acrB]/Nham_0993 [acrB] --- Nham_1826 [tolC]
* Nham_1705 [lpxA] -> KDO2-lipid A

Genes
* Nham_1823: N-acetylmuramoyl-L-alanine amidase [K01448; EC 3.5.1.28]
* Nham_1441: Peptidase S1C, Do [K04771; EC 3.4.21.107]
* Nham_2725: Peptidase S1C, Do [K04771; EC 3.4.21.107]
* Nham_3539: secretion protein HlyD [K03585]
* Nham_0992: secretion protein HlyD [K03585]
* Nham_3538: Hydrophobe/amphiphile efflux-1 HAE1 [K18138]
* Nham_0993: Hydrophobe/amphiphile efflux-1 HAE1 [K18138]
* Nham_1826: Type I secretion outer membrane protein, TolC [K12340]
* Nham_1705: acyl-[acyl-carrier-protein]--UDP-N-acetylglucosamine O-acyltransferase [K00677; EC 2.3.1.129]
